Organism: Neospora caninum. Proteins placed by automatic annotation (unreviewed entries).

Other members. Genes: NCLIV_026830 (F0VGQ1), NCLIV_048540 (F0VK24)

Pathway: polypeptide chain elongation (protein biosynthesis) in Neospora caninum.
